UMP biosynthesis via salvage pathway in Fluoribacter dumoffii

Class: Pyrimidine metabolism. Proteins placed by automatic annotation (unreviewed entries).

Sub-pathway: UMP from uracil
Step 1 of 1: uracil phosphoribosyltransferase (EC 2.4.2.9). Genes: upp (NCTC11370_02525, A0A377GDN5)
  UMP + diphosphate = 5-phospho-alpha-D-ribose 1-diphosphate + uracil [RHEA:13017]

Sub-pathway: UMP from uridine
Step 1 of 1: uridine/cytidine kinase (EC 2.7.1.48). Genes: udk (NCTC11370_01083, A0A377G890)
  uridine + ATP = UMP + ADP + H(+) [RHEA:16825]
  cytidine + ATP = CMP + ADP + H(+) [RHEA:24674]
